Organism: Halalkalibacter hemicellulosilyticusJCM 9152. Proteins placed by automatic annotation (unreviewed entries).

Sub-pathway: 2-hydroxy-3-oxobutyl phosphate from D-ribulose 5-phosphate
Step 1 of 1: 3,4-dihydroxy-2-butanone-4-phosphate synthase (EC 4.1.99.12); GTP cyclohydrolase II (EC 3.5.4.25). Genes: ribBA (JCM9152_275, W4QAF9)
  D-ribulose 5-phosphate = (2S)-2-hydroxy-3-oxobutyl phosphate + formate + H(+) [RHEA:18457]
  GTP + 4 H2O = 2,5-diamino-6-hydroxy-4-(5-phosphoribosylamino)-pyrimidine + formate + 2 phosphate + 3 H(+) [RHEA:23704]

Sub-pathway: 5-amino-6-(D-ribitylamino)uracil from GTP
Step 2 of 4: diaminohydroxyphosphoribosylaminopyrimidine deaminase (EC 3.5.4.26); 5-amino-6-(5-phosphoribosylamino)uracil reductase (EC 1.1.1.193). Genes: JCM9152_273 (W4QAB3)
  2,5-diamino-6-hydroxy-4-(5-phosphoribosylamino)-pyrimidine + H2O + H(+) = 5-amino-6-(5-phospho-D-ribosylamino)uracil + NH4(+) [RHEA:21868]
  5-amino-6-(5-phospho-D-ribitylamino)uracil + NADP(+) = 5-amino-6-(5-phospho-D-ribosylamino)uracil + NADPH + H(+) [RHEA:17845]

Sub-pathway: riboflavin from 2-hydroxy-3-oxobutyl phosphate and 5-amino-6-(D-ribitylamino)uracil
Step 1 of 2: 6,7-dimethyl-8-ribityllumazine synthase (EC 2.5.1.78). Genes: ribH (JCM9152_276, W4QBB1)
  (2S)-2-hydroxy-3-oxobutyl phosphate + 5-amino-6-(D-ribitylamino)uracil = 6,7-dimethyl-8-(1-D-ribityl)lumazine + phosphate + 2 H2O + H(+) [RHEA:26152]

Pathway: riboflavin biosynthesis (cofactor biosynthesis) in Halalkalibacter hemicellulosilyticusJCM 9152.
